Reactions with no subsystem in Rhodococcus triatomae DSM 44892
Subsystem of EMBL GEMs Rhodococcus triatomae DSM 44892, a genome-scale metabolic model of Rhodococcus triatomae DSM 44892. It holds 20 reactions and 13 genes.

1. 4 carboxymuconolactone decarboxylase, EC 4.1.1.44
   4-Carboxymuconolactone => CO2 + H+ + 5-Oxo-4,5-dihydrofuran-2-acetate  (cytosol)
   Genes: WP_083342977.1

2. Cystathionine b synthase
   L-Homocysteine + L-Serine => H2O + L Cystathionine  (cytosol)

3. Cystathionine g lyase
   H2O + L Cystathionine => 2-Oxobutanoate + L-Cysteine + Ammonium  (cytosol)
   Genes: WP_072740278.1

4. Cysteine lyase (nadph)
   L-Cysteine + H+ + NADPH => L-Alanine + Hydrogen sulfide + NADP+  (cytosol)
   Genes: WP_072737985.1

5. Biomass reaction
   0.000215957 10-Formyltetrahydrofolate + 0.497466 L-Alanine + 0.000215957 S-Adenosyl-L-methionine + 0.286451 L-Arginine + 0.233442 L-Asparagine + 0.233442 L-Aspartate + 52.4155 ATP + 0.00504062 Calcium + 0.00504062 Chloride + 0.000557809 CoA + 9.68419e-05 Co2+ + 0.129292 CTP + 0.000686609 Cu2+ + 0.0886878 L-Cysteine + 0.0253397 DATP + 0.0261638 DCTP + 0.0261638 DGTP + 0.0253397 DTTP + 0.000215957 FAD + 0.00650293 Fe2+ + 0.00756142 Fe3+ + 0.254849 L-Glutamine + 0.254849 L-Glutamate + 0.59329 Glycine + 0.208303 GTP + 47.0666 H2O + 0.0917461 L-Histidine + 0.281354 L-Isoleucine + 0.189029 Potassium + 0.436303 L-Leucine + 0.332324 L-Lysine + 0.148832 L-Methionine + 0.00840103 Magnesium + 0.000215957 5,10-Methylenetetrahydrofolate + 0.000669178 Mn2+ + 9.68419e-05 Menaquinol 8 + 0.00177318 NAD+ + 0.000432883 NADP+ + 0.179414 L-Phenylalanine + 0.214074 L-Proline + 0.000215957 Pyridoxal 5'-phosphate + 0.000215957 Riboflavin + 0.208977 L-Serine + 0.004201 Sulfate + 0.000215957 5,6,7,8-Tetrahydrofolate + 0.000215957 Thiamine diphosphate + 0.245675 L-Threonine + 0.0550478 L-Tryptophan + 0.133541 L-Tyrosine + 0.0968419 Undecaprenyl-diphospho-N-acetylmuramoyl-(N-acetylglucosamine)-L-ala-D-glu-meso-2,6-diaminopimeloyl-D-ala-D-ala + 0.139553 UTP + 0.409798 L-Valine + 0.000330231 Zinc => 52.2462 ADP + 52.2462 H+ + 52.242 Phosphate + 0.749462 Diphosphate  (cytosol)

6. 3 hydroxyacyl CoA dehydratase  3 hydroxydodecanoyl CoA
   (S)-3-Hydroxydodecanoyl-CoA <=> H2O + Trans Dodec 2 enoyl CoA  (cytosol)
   Genes: WP_072736395.1 or WP_072736781.1

7. NAD(P)H-flavin oxidoreductase, EC 1.5.1.39
   Reduced FMN + NADP+ => FMN + H+ + NADPH  (cytosol)
   Genes: WP_072736613.1

8. 3 hydroxyacyl CoA dehydrogenase  acetoacetyl CoA
   Acetoacetyl-CoA + H+ + NADH <=> NAD+ + S 3 Hydroxybutyryl CoA  (cytosol)
   Genes: WP_072737173.1

9. 3 hydroxyacyl CoA dehydratase  3 hydroxybutanoyl CoA
   S 3 Hydroxybutyryl CoA <=> Crotonoyl-CoA + H2O  (cytosol)
   Genes: WP_072736395.1 or WP_072736781.1

10. 2-hydroxyhepta-2,4-diene-1,7-dioate isomerase
   2-Hydroxyhepta-2-4-dienedioate <=> 2-Oxohept-3-ene-1,7-dioate  (cytosol)

11. Acetohydroxy acid isomeroreductase, EC 1.1.1.86
   (S)-2-Acetolactate + H+ + NADPH => (R)-2,3-Dihydroxy-3-methylbutanoate + NADP+  (cytosol)
   Genes: WP_072740172.1

12. 3-ketoacyl-CoA thiolase, EC 2.3.1.9
   3-Oxohexanoyl-CoA + CoA => Acetyl-CoA + Butanoyl-CoA  (cytosol)
   Genes: WP_072737086.1 or WP_072739371.1

13. 3-ketoacyl-CoA thiolase, EC 2.3.1.9
   3-Oxooctanoyl-CoA + CoA => Acetyl-CoA + Hexanoyl-CoA (n-C6:0CoA)  (cytosol)
   Genes: WP_072737086.1 or WP_072739371.1

14. 3-ketoacyl-CoA thiolase, EC 2.3.1.9
   3-Oxodecanoyl-CoA + CoA => Acetyl-CoA + Octanoyl-CoA (n-C8:0CoA)  (cytosol)
   Genes: WP_072737086.1 or WP_072739371.1

15. 3-ketoacyl-CoA thiolase, EC 2.3.1.9
   3-Oxododecanoyl-CoA + CoA => Acetyl-CoA + Decanoyl-CoA (n-C10:0CoA)  (cytosol)
   Genes: WP_072737086.1 or WP_072739371.1

16. 3-ketoacyl-CoA thiolase, EC 2.3.1.9
   3-Oxotetradecanoyl-CoA + CoA => Acetyl-CoA + Dodecanoyl-CoA (n-C12:0CoA)  (cytosol)
   Genes: WP_072737086.1 or WP_072739371.1

17. 3-ketoacyl-CoA thiolase, EC 2.3.1.9
   3-Oxohexadecanoyl-CoA + CoA => Acetyl-CoA + Tetradecanoyl-CoA (n-C14:0CoA)  (cytosol)
   Genes: WP_072737086.1 or WP_072739371.1

18. Nicotinate phosphoribosyltransferase
   Nicotinate D-ribonucleotide + Diphosphate <=> H+ + Nicotinate + 5-Phospho-alpha-D-ribose 1-diphosphate  (cytosol)
   Genes: WP_083342918.1

19. Phosphoglycerate mutase, EC 5.4.2.12
   3-Phospho-D-glycerate <=> D-Glycerate 2-phosphate  (cytosol)
   Genes: WP_072737609.1

20. PPGKr, EC 3.1.3.9
   D-Glucose 6-phosphate + H2O => D-Glucose + Phosphate  (cytosol)
   Genes: WP_072738648.1